Pathway: Biosynthesis of various siderophores - Pistricoccus aurantiacus
KEGG pathway paur00975
Organism: Pistricoccus aurantiacus (Prokaryotes > Bacteria > other Gammaproteobacteria > Pistricoccus)
The steps and any description are KEGG's general ones. This genome's genes are matched to them by orthology.
Class: Metabolism > Biosynthesis of other secondary metabolites

Aerobactin biosynthesis, lysine => aerobactin (module M00918, complete in this genome):
Step 1: L-Lysine => N6-Hydroxy-L-lysine. L-Lysine + Oxygen + NADPH + H+ <=> N6-Hydroxy-L-lysine + NADP+ + H2O (R00448, EC 1.14.13.59). Catalysed by lysine N6-hydroxylase: FGL86_03615.
Step 2: N6-Hydroxy-L-lysine => N6-Acetyl-N6-hydroxy-L-lysine. Acetyl-CoA + N6-Hydroxy-L-lysine <=> CoA + N6-Acetyl-N6-hydroxy-L-lysine (R03168, EC 2.3.1.102). Catalysed by acetyl CoA:N6-hydroxylysine acetyl transferase: FGL86_03605.
Step 3: N6-Acetyl-N6-hydroxy-L-lysine + Citrate => N2-Citryl-N6-acetyl-N6-hydroxy-L-lysine. Citrate + N6-Acetyl-N6-hydroxy-L-lysine + ATP <=> N2-Citryl-N6-acetyl-N6-hydroxy-L-lysine + AMP + Diphosphate (R10090, EC 6.3.2.38). Catalysed by N2-citryl-N6-acetyl-N6-hydroxylysine synthase: FGL86_03600.
Step 4: N2-Citryl-N6-acetyl-N6-hydroxy-L-lysine => Aerobactin. N2-Citryl-N6-acetyl-N6-hydroxy-L-lysine + N6-Acetyl-N6-hydroxy-L-lysine + ATP <=> Aerobactin + AMP + Diphosphate (R10091, EC 6.3.2.39). Catalysed by aerobactin synthase: FGL86_03610.

Further reactions:
* Links L-Aspartate 4-semialdehyde and L-2,4-Diaminobutanoate. L-Glutamate + L-Aspartate 4-semialdehyde <=> 2-Oxoglutarate + L-2,4-Diaminobutanoate (R06977, EC 2.6.1.76). Catalysed by diaminobutyrate-2-oxoglutarate transaminase: ectB (FGL86_13405).

Modules complete in this genome:
* Aerobactin biosynthesis, lysine => aerobactin (M00918)
